MapMan bin: Chromatin organisation > DNA methylation > RNA-directed DNA methylation (RdDM) pathway > non-canonical RdDM pathway
Species: Cardamine hirsuta
Database: MapMan bin assignment (PLAZA 5.0)
Identifier: 12.5.1.15
Parent bin: Chromatin organisation > DNA methylation > RNA-directed DNA methylation (RdDM) pathway
Child terms with annotated genes: Chromatin organisation > DNA methylation > RNA-directed DNA methylation (RdDM) pathway > non-canonical RdDM pathway > protein factor (NERD) (2); Chromatin organisation > DNA methylation > RNA-directed DNA methylation (RdDM) pathway > non-canonical RdDM pathway > siRNA-binding factor (AGO2) (1)

Chromatin organisation > DNA methylation > RNA-directed DNA methylation (RdDM) pathway > non-canonical RdDM pathway > protein factor (NERD) (2):
- CARHR160720
- CARHR106710

Chromatin organisation > DNA methylation > RNA-directed DNA methylation (RdDM) pathway > non-canonical RdDM pathway > siRNA-binding factor (AGO2) (1):
- CARHR030750
